One subsystem of 730.26 (emmamglass/ProbioticsAndWomensHealth), a genome-scale metabolic model of Pseudactinobacillus ducreyi: 19 reactions and 1 gene.
The model file names no subsystems; reactions are grouped by the subsystem or pathway that their identifiers have in BiGG, VMH, KEGG or MetaCyc, so a group may be only a fragment of its pathway.
Gene identifiers with a prefix, such as calt:Cal6303_0328, appear to be sequence matches in KEGG and can belong to other species.

1. glutathione-S-transferase, EC 2.5.1.18
   GSH + 2,3-Epoxyaflatoxin B1 <-> Aflatoxin B1exo-8,9-epoxide-GSH  (cytosol)
   Genes: calt:Cal6303_0328

2. 1,1-Dichloroethylene-Epoxide:Glutathione S-(Chloroepoxyethyl)Transferase [2-(S-Glutathionyl)Acetyl-Chloride-Forming], EC 2.5.1.18
   2,2-Dichlorooxirane + GSH <-> 2-(S-Glutathionyl)acetyl chloride + Cl- + H+  (cytosol)
   Genes: calt:Cal6303_0328

3. Trichloroethene:Glutathione S-(1,2-Dichlorovinyl)Transferase, EC 2.5.1.18
   TCE + GSH <-> DCVG + H+ + Cl-  (cytosol)
   Genes: calt:Cal6303_0328

4. 2-(S-Glutathionyl)Acetyl-Chloride:Glutathione 2-(S-Glutathionyl)Acetyltransferase, EC 2.5.1.18
   GSH + 2-(S-Glutathionyl)acetyl chloride <-> 2-(S-Glutathionyl)acetyl glutathione + H+ + Cl-  (cytosol)
   Genes: calt:Cal6303_0328

5. Chloroacetyl-Chloride:Glutathione S-Chloroacetyltransferase, EC 2.5.1.18
   Chloroacetyl chloride + GSH <-> S-(2-Chloroacetyl)glutathione + H+ + Cl-  (cytosol)
   Genes: calt:Cal6303_0328

6. 1-Nitro-5-Hydroxy-6-Glutathionyl-5,6-Dihydronaphthalene Glutathione-Lyase (Epoxide-Forming), EC 2.5.1.18
   1-Nitronaphthalene-5,6-oxide + GSH <-> 1-Nitro-5-hydroxy-6-glutathionyl-5,6-dihydronaphthalene  (cytosol)
   Genes: calt:Cal6303_0328

7. 1-Nitro-7-Hydroxy-8-Glutathionyl-7,8-Dihydronaphthalene Glutathione-Lyase (Epoxide-Forming), EC 2.5.1.18
   1-Nitronaphthalene-7,8-oxide + GSH <-> 1-Nitro-7-hydroxy-8-glutathionyl-7,8-dihydronaphthalene  (cytosol)
   Genes: calt:Cal6303_0328

8. 2,3-Dihydro-2-S-Glutathionyl-3-Hydroxy Bromobenzene Glutathione-Lyase (Epoxide-Forming), EC 2.5.1.18
   Bromobenzene-2,3-oxide + GSH <-> 2,3-Dihydro-2-S-glutathionyl-3-hydroxy bromobenzene  (cytosol)
   Genes: calt:Cal6303_0328

9. 7,8-dihydro-7-hydroxy-8-S-glutathionyl-benzo[a]pyrene hydrolase, EC 2.5.1.18
   Benzo[a]pyrene-cis-7,8-dihydrodiol + GSH <-> 7,8-Dihydro-7-hydroxy-8-S-glutathionyl-benzo[a]pyrene + H2O  (cytosol)
   Genes: calt:Cal6303_0328

10. (1S)-Hydroxy-(2S)-Glutathionyl-1,2-Dihydronaphthalene Glutathione-Lyase (Epoxide-Forming), EC 2.5.1.18
   (1S,2R)-Naphthalene epoxide + GSH <-> (1S)-Hydroxy-(2S)-glutathionyl-1,2-dihydronaphthalene  (cytosol)
   Genes: calt:Cal6303_0328

11. S-(2,2-Dichloro-1-Hydroxy)Ethyl-Glutathione 2,2-Dichloroacetaldehyde-Lyase (Glutathione-Forming), EC 2.5.1.18
   2,2-Dichloroacetaldehyde + GSH <-> S-(2,2-Dichloro-1-hydroxy)ethyl glutathione  (cytosol)
   Genes: calt:Cal6303_0328

12. 4,5-Dihydro-4-Hydroxy-5-S-Glutathionyl-Benzo[A]Pyrene Glutathione-Lyase (Epoxide-Forming), EC 2.5.1.18
   Benzo[a]pyrene-4,5-oxide + GSH <-> 4,5-Dihydro-4-hydroxy-5-S-glutathionyl-benzo[a]pyrene  (cytosol)
   Genes: calt:Cal6303_0328

13. 2-Bromoacetaldehyde:Glutathione S-(Formylmethyl)Transferase, EC 2.5.1.18
   2-Bromoacetaldehyde + GSH <-> HBr + S-(Formylmethyl)glutathione + H+  (cytosol)
   Genes: calt:Cal6303_0328

14. 1,2-Dibromoethane:Glutathione Ethylenetransferase, EC 2.5.1.18
   1,2-Dibromoethane + GSH <-> Glutathione episulfonium ion + H+ + 2 HBr  (cytosol)
   Genes: calt:Cal6303_0328

15. (1R)-Glutathionyl-(2R)-Hydroxy-1,2-Dihydronaphthalene Glutathione-Lyase (Epoxide-Forming), EC 2.5.1.18
   GSH + (1S,2R)-Naphthalene epoxide <-> (1R)-Glutathionyl-(2R)-hydroxy-1,2-dihydronaphthalene  (cytosol)
   Genes: calt:Cal6303_0328

16. 3,4-Dihydro-3-Hydroxy-4-S-Glutathionyl Bromobenzene Glutathione-Lyase (Epoxide-Forming), EC 2.5.1.18
   Bromobenzene-3,4-oxide + GSH <-> 3,4-Dihydro-3-hydroxy-4-S-glutathionyl bromobenzene  (cytosol)
   Genes: calt:Cal6303_0328

17. 1-Nitro-5-Glutathionyl-6-Hydroxy-5,6-Dihydronaphthalene Glutathione-Lyase (Epoxide-Forming), EC 2.5.1.18
   GSH + 1-Nitronaphthalene-5,6-oxide <-> 1-Nitro-5-glutathionyl-6-hydroxy-5,6-dihydronaphthalene  (cytosol)
   Genes: calt:Cal6303_0328

18. (1R)-Hydroxy-(2R)-Glutathionyl-1,2-Dihydronaphthalene Glutathione-Lyase (Epoxide-Forming), EC 2.5.1.18
   (1R,2S)-Naphthalene epoxide + GSH <-> (1R)-Hydroxy-(2R)-glutathionyl-1,2-dihydronaphthalene  (cytosol)
   Genes: calt:Cal6303_0328

19. 1-Nitro-7-Glutathionyl-8-Hydroxy-7,8-Dihydronaphthalene Glutathione-Lyase (Epoxide-Forming), EC 2.5.1.18
   GSH + 1-Nitronaphthalene-7,8-oxide <-> 1-Nitro-7-glutathionyl-8-hydroxy-7,8-dihydronaphthalene  (cytosol)
   Genes: calt:Cal6303_0328

Subsystem: Metabolism of xenobiotics by cytochrome P450